Riboflavin biosynthesis in Clostridium fungisolvens

Class: Cofactor biosynthesis. Proteins placed by automatic annotation (unreviewed entries).

Sub-pathway: 2-hydroxy-3-oxobutyl phosphate from D-ribulose 5-phosphate
Step 1 of 1: 3,4-dihydroxy-2-butanone-4-phosphate synthase (EC 4.1.99.12); GTP cyclohydrolase II (EC 3.5.4.25). Genes: ribBA (bsdtw1_00114, A0A6V8SC83), ribA (bsdtw1_03989, A0A6V8SKW6)
  D-ribulose 5-phosphate = (2S)-2-hydroxy-3-oxobutyl phosphate + formate + H(+) [RHEA:18457]
  GTP + 4 H2O = 2,5-diamino-6-hydroxy-4-(5-phosphoribosylamino)-pyrimidine + formate + 2 phosphate + 3 H(+) [RHEA:23704]

Sub-pathway: 5-amino-6-(D-ribitylamino)uracil from GTP
Step 2 of 4: diaminohydroxyphosphoribosylaminopyrimidine deaminase (EC 3.5.4.26); 5-amino-6-(5-phosphoribosylamino)uracil reductase (EC 1.1.1.193). Genes: bsdtw1_00112 (A0A6V8SGS2), bsdtw1_03990 (A0A6V8SRH7)
  2,5-diamino-6-hydroxy-4-(5-phosphoribosylamino)-pyrimidine + H2O + H(+) = 5-amino-6-(5-phospho-D-ribosylamino)uracil + NH4(+) [RHEA:21868]
  5-amino-6-(5-phospho-D-ribitylamino)uracil + NADP(+) = 5-amino-6-(5-phospho-D-ribosylamino)uracil + NADPH + H(+) [RHEA:17845]

Sub-pathway: riboflavin from 2-hydroxy-3-oxobutyl phosphate and 5-amino-6-(D-ribitylamino)uracil
Step 1 of 2: 6,7-dimethyl-8-ribityllumazine synthase (EC 2.5.1.78). Genes: ribH (bsdtw1_00115, A0A6V8SBJ9)
  (2S)-2-hydroxy-3-oxobutyl phosphate + 5-amino-6-(D-ribitylamino)uracil = 6,7-dimethyl-8-(1-D-ribityl)lumazine + phosphate + 2 H2O + H(+) [RHEA:26152]
